LPS core biosynthesis in Allomuricauda ruestringensis DSM 13258

Class: Bacterial outer membrane biogenesis. Proteins placed by automatic annotation (unreviewed entries).

Member: lipid IVA 3-deoxy-D-manno-octulosonic acid transferase (EC 2.4.99.12). Genes: Murru_1796 (G2PJA9)
  lipid IVA (E. coli) + CMP-3-deoxy-beta-D-manno-octulosonate = alpha-Kdo-(2->6)-lipid IVA (E. coli) + CMP + H(+) [RHEA:28066]
